Organism: Rhodoferax lacus. Proteins placed by automatic annotation (unreviewed entries).

Sub-pathway: FMN from riboflavin (ATP route)
Step 1 of 1: riboflavin kinase (EC 2.7.1.26); FAD synthase (EC 2.7.7.2). Genes: DIC66_12175 (A0A3E1RBU0)
  riboflavin + ATP = FMN + ADP + H(+) [RHEA:14357]
  FMN + ATP + H(+) = FAD + diphosphate [RHEA:17237]

Pathway: FMN biosynthesis (cofactor biosynthesis) in Rhodoferax lacus.
